Amine and polyamine biosynthesis

Organism: Pistacia vera
Source: Plant Reactome R-PVE-5096066; GO: amine biosynthetic process (GO:0009309)

Inferred computationally, by protein orthology, from the curated rice pathway; names of forms and residue numbers follow that pathway's proteins.

Parent pathway: Metabolism and regulation
Sub-pathways:
- Putrescine biosynthesis I
- Putrescine biosynthesis II
- Spermine biosynthesis
- Spermidine biosynthesis
- Allantoin degradation

Participating genes (sub-pathways included) (13): LOC116115278, LOC116116151, LOC116116266, LOC116118134, LOC116121402, LOC116124467, LOC116130886, LOC116133094, LOC116133293, LOC116135676, LOC116137042, LOC116143727, LOC116143755